Aromatic Compounds Degradation, B Ketoadipate pathway in Chitinimonas koreensis DSM 17726
Subsystem of EMBL GEMs Chitinimonas koreensis DSM 17726, a genome-scale metabolic model of Chitinimonas koreensis DSM 17726. It holds 5 reactions and 2 genes.
The model file names no subsystems; reactions are grouped by the subsystem or pathway that their identifiers have in BiGG, VMH, KEGG or MetaCyc, so a group may be only a fragment of its pathway.

- O2 + 3,4-Dihydroxybenzoate => 2 H+ + Cis,cis-Butadiene-1,2,4-tricarboxylate in the cytosol. Protocatechuate 3 4 dioxygenase (EC 1.13.11.3), no gene assigned.
- H+ + Cis,cis-Butadiene-1,2,4-tricarboxylate => 4-Carboxymuconolactone in the cytosol. MUCCY kt (EC 5.5.1.2), no gene assigned.
- H+ + 4-Carboxymuconolactone => CO2 + 5-Oxo-4,5-dihydrofuran-2-acetate in the cytosol. 4CMLCL kt (EC 4.1.1.44), encoded by WP_051319207.1.
- H2O + 5-Oxo-4,5-dihydrofuran-2-acetate => H+ + 3-Oxoadipate in the cytosol. 3-oxoadipate enol-lactone hydrolase (EC 3.1.1.24), encoded by WP_084300467.1.
- Succinyl-CoA + 3-Oxoadipate => 3-Oxoadipyl-CoA + Succinate in the cytosol. 3-oxoadipate CoA-transferase (EC 2.8.3.6), no gene assigned.